Gut microbiome atlas model msp_0300: Lipoic acid metabolism
Organism: unclassified Prevotellaceae (metagenomic species pangenome msp_0300)
3 reactions.
The model file names no subsystems; reactions are grouped by the subsystem or pathway that their identifiers have in BiGG, VMH, KEGG or MetaCyc, so a group may be only a fragment of its pathway.

1. ATP:lipoate adenylyltransferase (rxn07584), EC 2.7.7.63
   ATP + H+ + Lipoate <-> PPi + Lipoyl-AMP  (cytosol)

2. rxn07585, EC 2.7.7.63
   Lipoyl-AMP + Apoprotein -> AMP + H+ + Protein N6-(lipoyl)lysine  (cytosol)

3. protein N6-(octanoyl)lysine:sulfur sulfurtransferase (rxn14033), EC 2.8.1.8
   2 S-Adenosyl-L-methionine + 2 S + Protein N6-(octanoyl)lysine -> 2 L-Methionine + 2 5'-Deoxyadenosine + Protein N6-(lipoyl)lysine  (cytosol)